(S)-allantoin degradation in Ktedonospora formicarum

Class: Nitrogen metabolism. Proteins placed by automatic annotation (unreviewed entries).

Sub-pathway: allantoate from (S)-allantoin
Step 1 of 1: allantoinase (EC 3.5.2.5). Genes: allB (KSX_46730, A0A8J3MSV4)
  (S)-allantoin + H2O = allantoate + H(+) [RHEA:17029]
